Pathway: Protein export - Hemicordylus capensis (graceful crag lizard)
KEGG pathway hcg03060
Organism: Hemicordylus capensis (graceful crag lizard) (Eukaryotes > Animals > Reptiles > Squamata)
Derived from the reference map by orthology, which does not show that the pathway is active here.
Class: Genetic Information Processing > Folding, sorting and degradation

## Genes
  GET3 (128345529): ATPase GET3 [K01551; EC 7.3.2.7, 7.3.-.-]
  SRP14 (128340964): signal recognition particle subunit SRP14 [K03104]
  SRP19 (128347653): signal recognition particle subunit SRP19 [K03105]
  SRP54 (128326887): signal recognition particle 54 kDa protein isoform X1 [K03106; EC 3.6.5.4]
  SRP68 (128344651): signal recognition particle subunit SRP68 [K03107]
  SRP72 (128342879): signal recognition particle subunit SRP72 [K03108]
  SRP9 (128350093): signal recognition particle subunit SRP9 [K03109]
  OXA1L (128328887): YidC/Oxa1 family membrane protein insertase [K03217]
  SEC61G (128329405): protein transport protein Sec61 subunit gamma [K07342]
  SEC61B (128331806): protein transport protein Sec61 subunit beta [K09481]
  HSPA5 (128338991): endoplasmic reticulum chaperone BiP [K09490; EC 5.6.1.10]
  SEC63 (128343425): translocation protein SEC63 [K09540]
  IMMP1L (128339334): mitochondrial inner membrane protease subunit 1 [K09647; EC 3.4.21.-]
  IMMP2L (128326120): mitochondrial inner membrane protease subunit 2 [K09648; EC 3.4.21.-]
  SEC61A2 (128325689): protein transport protein Sec61 subunit alpha [K10956]
  SEC61A1 (128345606): protein transport protein Sec61 subunit alpha isoform X1 [K10956]
  SRPRB (128350601): signal recognition particle receptor subunit beta [K12272]
  SEC62 (128350286): translocation protein SEC62 [K12275]
  SPCS1 (128345216): signal peptidase complex subunit 1 [K12946; EC 3.4.-.-]
  SPCS2 (128349996): signal peptidase complex subunit 2 [K12947; EC 3.4.-.-]
  SPCS3 (128325897): signal peptidase complex subunit 3 [K12948; EC 3.4.-.-]
  SEC11A (128335192): signal peptidase complex catalytic subunit SEC11A [K13280; EC 3.4.21.89]
  SEC11C (128346509): signal peptidase complex catalytic subunit SEC11C [K13280; EC 3.4.21.89]
  SRPRA (128334034): signal recognition particle receptor subunit alpha [K13431]
  SGTA (128344542): small glutamine-rich tetratricopeptide repeat-containing protein alpha isoform X1 [K16365]
  GET1 (128351205): guided entry of tail-anchored proteins factor 1 [K22384]
  GET4 (128336486): Golgi to ER traffic protein 4 homolog [K23387]
  UBL4B (128324440): ubiquitin-like protein 4B [K23388]
  UBL4A (128345819): ubiquitin-like protein 4A [K23388]
  BAG6 (128348065): large proline-rich protein BAG6 [K23390]
  TMEM208 (128334196): SRP-independent targeting protein 2 [K27164]
